Transport, Inner Membrane in Paraburkholderia acidipaludis NBRC 101816 (part 2 of 2)
Subsystem of EMBL GEMs Paraburkholderia acidipaludis NBRC 101816, a genome-scale metabolic model of Paraburkholderia acidipaludis NBRC 101816. It holds 174 reactions and 133 genes.
The model file names no subsystems; reactions are grouped by the subsystem or pathway that their identifiers have in BiGG, VMH, KEGG or MetaCyc, so a group may be only a fragment of its pathway.

- ATP [cytosol] + H2O [cytosol] + 1,2-ditetradec-7-enoyl-sn-glycerol 3-phosphate [cytosol] → ADP [cytosol] + H+ [cytosol] + Phosphate [cytosol] + 1,2-ditetradec-7-enoyl-sn-glycerol 3-phosphate [periplasm]. Phosphatidate transport via ABC system (n-C14:1, periplasm), encoded by WP_027795521.1 or WP_027797710.1.
- ATP [cytosol] + H2O [cytosol] + 1,2-dihexadecanoyl-sn-glycerol 3-phosphate [cytosol] → ADP [cytosol] + H+ [cytosol] + Phosphate [cytosol] + 1,2-dihexadecanoyl-sn-glycerol 3-phosphate [periplasm]. Phosphatidate transport via ABC system (n-C16:0, periplasm), encoded by WP_027795521.1 or WP_027797710.1.
- ATP [cytosol] + H2O [cytosol] + 1,2-dihexadec-9-enoyl-sn-glycerol 3-phosphate [cytosol] → ADP [cytosol] + H+ [cytosol] + Phosphate [cytosol] + 1,2-dihexadec-9-enoyl-sn-glycerol 3-phosphate [periplasm]. Phosphatidate transport via ABC system (n-C16:1, periplasm), encoded by WP_027795521.1 or WP_027797710.1.
- ATP [cytosol] + H2O [cytosol] + 1,2-dioctadecanoyl-sn-glycerol 3-phosphate [cytosol] → ADP [cytosol] + H+ [cytosol] + Phosphate [cytosol] + 1,2-dioctadecanoyl-sn-glycerol 3-phosphate [periplasm]. Phosphatidate transport via ABC system (n-C18:0, periplasm), encoded by WP_027795521.1 or WP_027797710.1.
- ATP [cytosol] + H2O [cytosol] + 1,2-dioctadec-11-enoyl-sn-glycerol 3-phosphate [cytosol] → ADP [cytosol] + H+ [cytosol] + Phosphate [cytosol] + 1,2-dioctadec-11-enoyl-sn-glycerol 3-phosphate [periplasm]. Phosphatidate transport via ABC system (n-C18:1, periplasm), encoded by WP_027795521.1 or WP_027797710.1.
- Sodium [periplasm] + Phenylacetic acid [periplasm] ⇌ Sodium [cytosol] + Phenylacetic acid [cytosol]. Phenylacetic acid transport via sodium symport MSF, encoded by WP_027797412.1.
- ATP [cytosol] + H2O [cytosol] + Phosphatidylethanolamine (didodecanoyl, n-C12:0) [cytosol] → ADP [cytosol] + H+ [cytosol] + Phosphate [cytosol] + Phosphatidylethanolamine (didodecanoyl, n-C12:0) [periplasm]. Phosphatidylethanolamine transport via ABC system (n-C12:0, periplasm), encoded by WP_027795521.1 or WP_027797710.1.
- ATP [cytosol] + H2O [cytosol] + Phosphatidylethanolamine (ditetradecanoyl, n-C14:0) [cytosol] → ADP [cytosol] + H+ [cytosol] + Phosphate [cytosol] + Phosphatidylethanolamine (ditetradecanoyl, n-C14:0) [periplasm]. Phosphatidylethanolamine transport via ABC system (n-C14:0, periplasm), encoded by WP_027795521.1 or WP_027797710.1.
- ATP [cytosol] + H2O [cytosol] + Phosphatidylethanolamine (ditetradec-7-enoyl, n-C14:1) [cytosol] → ADP [cytosol] + H+ [cytosol] + Phosphate [cytosol] + Phosphatidylethanolamine (ditetradec-7-enoyl, n-C14:1) [periplasm]. Phosphatidylethanolamine transport via ABC system (n-C14:1, periplasm), encoded by WP_027795521.1 or WP_027797710.1.
- ATP [cytosol] + H2O [cytosol] + Phosphatidylethanolamine (dihexadecanoyl, n-C16:0) [cytosol] → ADP [cytosol] + H+ [cytosol] + Phosphate [cytosol] + Phosphatidylethanolamine (dihexadecanoyl, n-C16:0) [periplasm]. Phosphatidylethanolamine transport via ABC system (n-C16:0, periplasm), encoded by WP_027795521.1 or WP_027797710.1.
- ATP [cytosol] + H2O [cytosol] + Phosphatidylethanolamine (dihexadec-9enoyl, n-C16:1) [cytosol] → ADP [cytosol] + H+ [cytosol] + Phosphate [cytosol] + Phosphatidylethanolamine (dihexadec-9enoyl, n-C16:1) [periplasm]. Phosphatidylethanolamine transport via ABC system (n-C16:1, periplasm), encoded by WP_027795521.1 or WP_027797710.1.
- ATP [cytosol] + H2O [cytosol] + Phosphatidylethanolamine (dioctadecanoyl, n-C18:0) [cytosol] → ADP [cytosol] + H+ [cytosol] + Phosphate [cytosol] + Phosphatidylethanolamine (dioctadecanoyl, n-C18:0) [periplasm]. Phosphatidylethanolamine transport via ABC system (n-C18:0, periplasm), encoded by WP_027795521.1 or WP_027797710.1.
- ATP [cytosol] + H2O [cytosol] + Phosphatidylethanolamine (dioctadec-11-enoyl, n-C18:1) [cytosol] → ADP [cytosol] + H+ [cytosol] + Phosphate [cytosol] + Phosphatidylethanolamine (dioctadec-11-enoyl, n-C18:1) [periplasm]. Phosphatidylethanolamine transport via ABC system (n-C18:1, periplasm), encoded by WP_027795521.1 or WP_027797710.1.
- ATP [cytosol] + H2O [cytosol] + Phosphatidylglycerol (didodecanoyl, n-C12:0) [cytosol] → ADP [cytosol] + H+ [cytosol] + Phosphate [cytosol] + Phosphatidylglycerol (didodecanoyl, n-C12:0) [periplasm]. Phosphatidylglycerol transport via ABC system (n-C12:0, periplasm), encoded by WP_027795521.1 or WP_027797710.1.
- ATP [cytosol] + H2O [cytosol] + Phosphatidylglycerol (ditetradecanoyl, n-C14:0) [cytosol] → ADP [cytosol] + H+ [cytosol] + Phosphate [cytosol] + Phosphatidylglycerol (ditetradecanoyl, n-C14:0) [periplasm]. Phosphatidylglycerol transport via ABC system (n-C14:0, periplasm), encoded by WP_027795521.1 or WP_027797710.1.
- ATP [cytosol] + H2O [cytosol] + Phosphatidylglycerol (ditetradec-7-enoyl, n-C14:1) [cytosol] → ADP [cytosol] + H+ [cytosol] + Phosphate [cytosol] + Phosphatidylglycerol (ditetradec-7-enoyl, n-C14:1) [periplasm]. Phosphatidylglycerol transport via ABC system (n-C14:1, periplasm), encoded by WP_027795521.1 or WP_027797710.1.
- ATP [cytosol] + H2O [cytosol] + Phosphatidylglycerol (dihexadecanoyl, n-C16:0) [cytosol] → ADP [cytosol] + H+ [cytosol] + Phosphate [cytosol] + Phosphatidylglycerol (dihexadecanoyl, n-C16:0) [periplasm]. Phosphatidylglycerol transport via ABC system (n-C16:0, periplasm), encoded by WP_027795521.1 or WP_027797710.1.
- ATP [cytosol] + H2O [cytosol] + Phosphatidylglycerol (dihexadec-9-enoyl, n-C16:1) [cytosol] → ADP [cytosol] + H+ [cytosol] + Phosphate [cytosol] + Phosphatidylglycerol (dihexadec-9-enoyl, n-C16:1) [periplasm]. Phosphatidylglycerol transport via ABC system (n-C16:1, periplasm), encoded by WP_027795521.1 or WP_027797710.1.
- ATP [cytosol] + H2O [cytosol] + Phosphatidylglycerol (dioctadecanoyl, n-C18:0) [cytosol] → ADP [cytosol] + H+ [cytosol] + Phosphate [cytosol] + Phosphatidylglycerol (dioctadecanoyl, n-C18:0) [periplasm]. Phosphatidylglycerol transport via ABC system (n-C18:0, periplasm), encoded by WP_027795521.1 or WP_027797710.1.
- ATP [cytosol] + H2O [cytosol] + Phosphatidylglycerol (dioctadec-11-enoyl, n-C18:1) [cytosol] → ADP [cytosol] + H+ [cytosol] + Phosphate [cytosol] + Phosphatidylglycerol (dioctadec-11-enoyl, n-C18:1) [periplasm]. Phosphatidylglycerol transport via ABC system (n-C18:1, periplasm), encoded by WP_027795521.1 or WP_027797710.1.
- ATP [cytosol] + H2O [cytosol] + Phosphatidylglycerophosphate (didodecanoyl, n-C12:0) [cytosol] → ADP [cytosol] + H+ [cytosol] + Phosphate [cytosol] + Phosphatidylglycerophosphate (didodecanoyl, n-C12:0) [periplasm]. Phosphatidylglycerophosphate transport via ABC system (n-C12:0, periplasm), encoded by WP_027795521.1 or WP_027797710.1.
- ATP [cytosol] + H2O [cytosol] + Phosphatidylglycerophosphate (ditetradecanoyl, n-C14:0) [cytosol] → ADP [cytosol] + H+ [cytosol] + Phosphate [cytosol] + Phosphatidylglycerophosphate (ditetradecanoyl, n-C14:0) [periplasm]. Phosphatidylglycerophosphate transport via ABC system (n-C14:0, periplasm), encoded by WP_027795521.1 or WP_027797710.1.
- ATP [cytosol] + H2O [cytosol] + Phosphatidylglycerophosphate (ditetradec-7-enoyl, n-C14:1) [cytosol] → ADP [cytosol] + H+ [cytosol] + Phosphate [cytosol] + Phosphatidylglycerophosphate (ditetradec-7-enoyl, n-C14:1) [periplasm]. Phosphatidylglycerophosphate transport via ABC system (n-C14:1, periplasm), encoded by WP_027795521.1 or WP_027797710.1.
- ATP [cytosol] + H2O [cytosol] + Phosphatidylglycerophosphate (dihexadecanoyl, n-C16:0) [cytosol] → ADP [cytosol] + H+ [cytosol] + Phosphate [cytosol] + Phosphatidylglycerophosphate (dihexadecanoyl, n-C16:0) [periplasm]. Phosphatidylglycerophosphate transport via ABC system (n-C16:0, periplasm), encoded by WP_027795521.1 or WP_027797710.1.
- ATP [cytosol] + H2O [cytosol] + Phosphatidylglycerophosphate (dihexadec-9-enoyl, n-C16:1) [cytosol] → ADP [cytosol] + H+ [cytosol] + Phosphate [cytosol] + Phosphatidylglycerophosphate (dihexadec-9-enoyl, n-C16:1) [periplasm]. Phosphatidylglycerophosphate transport via ABC system (n-C16:1, periplasm), encoded by WP_027795521.1 or WP_027797710.1.
- ATP [cytosol] + H2O [cytosol] + Phosphatidylglycerophosphate (dioctadecanoyl, n-C18:0) [cytosol] → ADP [cytosol] + H+ [cytosol] + Phosphate [cytosol] + Phosphatidylglycerophosphate (dioctadecanoyl, n-C18:0) [periplasm]. Phosphatidylglycerophosphate transport via ABC system (n-C18:0, periplasm), encoded by WP_027795521.1 or WP_027797710.1.
- ATP [cytosol] + H2O [cytosol] + Phosphatidylglycerophosphate (dioctadec-11-enoyl, n-C18:1) [cytosol] → ADP [cytosol] + H+ [cytosol] + Phosphate [cytosol] + Phosphatidylglycerophosphate (dioctadec-11-enoyl, n-C18:1) [periplasm]. Phosphatidylglycerophosphate transport via ABC system (n-C18:1, periplasm), encoded by WP_027795521.1 or WP_027797710.1.
- H+ [periplasm] + L-Phenylalanine [periplasm] ⇌ H+ [cytosol] + L-Phenylalanine [cytosol]. L-phenylalanine reversible transport via proton symport (periplasm), encoded by WP_027793727.1 or WP_027795733.1 or WP_027797598.1 or WP_084168376.1.
- H+ [periplasm] + Propionate (n-C3:0) [periplasm] → H+ [cytosol] + Propionate (n-C3:0) [cytosol]. H+/Propionate symporter (periplasm), encoded by WP_027797637.1.
- Sodium [periplasm] + Propionate (n-C3:0) [periplasm] → Sodium [cytosol] + Propionate (n-C3:0) [cytosol]. Na+/Propionate symporter (periplasm), encoded by WP_027797637.1.
- ATP [cytosol] + H2O [cytosol] + L-Prolinylglycine [periplasm] → ADP [cytosol] + H+ [cytosol] + Phosphate [cytosol] + L-Prolinylglycine [cytosol]. L-Prolinylglycine (Pro-Gly) transport via ABC system (periplasm), encoded by (WP_027792961.1 and WP_027792963.1 and WP_027792964.1 and WP_027792965.1 and WP_043200656.1) or (WP_027792961.1 and WP_027792963.1 and WP_027792965.1 and WP_027797800.1 and WP_043200656.1).
- H+ [periplasm] + L-Proline [periplasm] ⇌ H+ [cytosol] + L-Proline [cytosol]. L-proline reversible transport via proton symport (periplasm), encoded by WP_027793464.1 or WP_084168376.1.
- ATP [cytosol] + H2O [cytosol] + Putrescine [periplasm] → ADP [cytosol] + H+ [cytosol] + Phosphate [cytosol] + Putrescine [cytosol]. Putrescine transport via ABC system (periplasm) (EC 3.6.3.31), encoded by WP_027797387.1 or (WP_027793750.1 and WP_027793751.1 and WP_027793752.1 and WP_027793753.1) or (WP_027793750.1 and WP_027793751.1 and WP_027793752.1 and WP_043204202.1) or (WP_027793750.1 and WP_027793752.1 and WP_027793753.1 and WP_027798010.1) or (WP_027793750.1 and WP_027793752.1 and WP_027798010.1 and WP_043204202.1) or (WP_027793752.1 and WP_027794959.1 and WP_027798010.1 and WP_043204202.1) or (WP_027793752.1 and WP_027794960.1 and WP_027798010.1 and WP_043204202.1) or (WP_027797384.1 and WP_027797385.1 and WP_027797386.1 and WP_027797387.1).
- H+ [periplasm] + Putrescine [periplasm] → H+ [cytosol] + Putrescine [cytosol]. Putrescine transport in via proton symport, encoded by WP_027794990.1.
- H+ [periplasm] + Pyruvate [periplasm] ⇌ H+ [cytosol] + Pyruvate [cytosol]. Pyruvate reversible transport via proton symport (periplasm), encoded by WP_027797637.1.
- Sodium [periplasm] + Pyruvate [periplasm] → Sodium [cytosol] + Pyruvate [cytosol]. Pyruvate transport via sodium symport, encoded by WP_027797637.1.
- ATP [cytosol] + H2O [cytosol] + D-Ribose [periplasm] → ADP [cytosol] + H+ [cytosol] + Phosphate [cytosol] + D-Ribose [cytosol]. D-ribose transport via ABC system (periplasm) (EC 3.6.3.17), encoded by WP_043202457.1 or (WP_027796968.1 and WP_027796969.1 and WP_027796970.1) or (WP_027793398.1 and WP_027796967.1 and WP_027796968.1 and WP_027796970.1) or (WP_027796967.1 and WP_027796968.1 and WP_027796969.1 and WP_027796970.1).
- H+ [periplasm] + Shikimate [periplasm] → H+ [cytosol] + Shikimate [cytosol]. Shikimate transport in via proton symport (periplasm), encoded by WP_027794028.1 or WP_027797545.1.
- ATP [cytosol] + H2O [cytosol] + Sulfite [periplasm] → ADP [cytosol] + H+ [cytosol] + Phosphate [cytosol] + Sulfite [cytosol]. Sulfite transport via ABC system (periplasm), encoded by WP_027797213.1 and WP_027797214.1 and WP_027797215.1 and WP_043203629.1.
- ATP [cytosol] + H2O [cytosol] + Sulfoacetate [periplasm] → ADP [cytosol] + H+ [cytosol] + Phosphate [cytosol] + Sulfoacetate [cytosol]. Sulfoacetate transport via ABC system (periplasm), no gene assigned.
- Trans 4 Hydroxycinnamate [periplasm] ⇌ Trans 4 Hydroxycinnamate [cytosol]. T4HCINNM transport via diffusion  periplasm, no gene assigned.
- ATP [cytosol] + H2O [cytosol] + Taurine [periplasm] → ADP [cytosol] + H+ [cytosol] + Phosphate [cytosol] + Taurine [cytosol]. Taurine transport via ABC system (periplasm) (EC 3.6.3.36), encoded by WP_027793354.1 and WP_027793355.1 and WP_043200981.1.
- H+ [periplasm] + L-Tryptophan [periplasm] ⇌ H+ [cytosol] + L-Tryptophan [cytosol]. L-tryptophan reversible transport via proton symport (periplasm), encoded by WP_027793727.1 or WP_027797598.1.
- H+ [periplasm] + L-Tyrosine [periplasm] ⇌ H+ [cytosol] + L-Tyrosine [cytosol]. L-tyrosine reversible transport via proton symport (periplasm), encoded by WP_027793727.1 or WP_027795733.1 or WP_027797598.1 or WP_084168376.1.
- H+ [periplasm] + 4-Hydroxybenzoate [periplasm] ⇌ 4-Hydroxybenzoate [cytosol] + H+ [cytosol]. UHBZ1t LPAREN pp RPAREN, encoded by WP_027796121.1.
- H+ [periplasm] + Uracil [periplasm] → H+ [cytosol] + Uracil [cytosol]. Uracil transport in via proton symport (periplasm), encoded by WP_027793293.1.
- Urea [periplasm] ⇌ Urea [cytosol]. Urea transport via facilitate diffusion (periplasm), no gene assigned.
- ATP [cytosol] + H2O [cytosol] + L-Valine [periplasm] → ADP [cytosol] + H+ [cytosol] + Phosphate [cytosol] + L-Valine [cytosol]. L-valine transport via ABC system (periplasm), encoded by (WP_027793058.1 and WP_027794597.1 and WP_027797482.1 and WP_027797483.1 and WP_027797484.1) or (WP_027793058.1 and WP_027797482.1 and WP_027797483.1 and WP_027797484.1 and WP_027797485.1) or (WP_027793078.1 and WP_027793079.1 and WP_027793080.1 and WP_027794129.1 and WP_027797447.1) or (WP_027795830.1 and WP_027797482.1 and WP_027797483.1 and WP_027797484.1 and WP_027797485.1) or (WP_027797482.1 and WP_027797483.1 and WP_027797484.1 and WP_027797485.1 and WP_027797486.1).
- ATP [cytosol] + H2O [cytosol] + D-Xylose [periplasm] → ADP [cytosol] + H+ [cytosol] + Phosphate [cytosol] + D-Xylose [cytosol]. D-xylose transport via ABC system (periplasm), encoded by WP_027793450.1 and WP_027793451.1 and WP_027793452.1.
- H+ [periplasm] + D-Xylose [periplasm] → H+ [cytosol] + D-Xylose [cytosol]. D-xylose transport in via proton symport (periplasm), encoded by WP_027797600.1.
- ATP [cytosol] + H2O [cytosol] + L-Arabinose [periplasm] → ADP [cytosol] + L-Arabinose [cytosol] + H+ [cytosol] + Phosphate [cytosol]. L-arabinose transport via ABC system (periplasm) (EC 3.6.3.17), encoded by WP_027795882.1 and WP_027795883.1 and WP_027795884.1.
- L-Arabinose [periplasm] + H+ [periplasm] ⇌ L-Arabinose [cytosol] + H+ [cytosol]. L-arabinose transport via proton symport (periplasm), encoded by WP_027797600.1.
- L-Arabinose [cytosol] + H+ [periplasm] → H+ [cytosol] + L-Arabinose [periplasm]. L-arabinose transport via proton antiport (periplasm), encoded by WP_027794300.1 or WP_027795740.1.
- ATP [cytosol] + H2O [cytosol] + L-Arginine [periplasm] → ADP [cytosol] + L-Arginine [cytosol] + H+ [cytosol] + Phosphate [cytosol]. L-arginine transport via ABC system (periplasm) (EC 3.6.3.21), encoded by (WP_027795595.1 and WP_027795596.1 and WP_027796465.1) or (WP_027795594.1 and WP_027795595.1 and WP_027795596.1 and WP_027796465.1) or (WP_027795594.1 and WP_027795595.1 and WP_027795596.1 and WP_027797862.1) or (WP_027795594.1 and WP_027795596.1 and WP_027797862.1 and WP_084168725.1).
- L-Arginine [cytosol] + H+ [periplasm] → H+ [cytosol] + L-Arginine [periplasm]. L-arginine transport out via proton antiport (cytoplasm to periplasm), encoded by WP_027797662.1.
- H+ [periplasm] + Arsenate [periplasm] ⇌ Arsenate [cytosol] + H+ [cytosol]. Arsenate reversible transport via symport (periplasm), encoded by WP_027797229.1.
- Arsenate [cytosol] + Sodium [periplasm] → Sodium [cytosol] + Arsenate [periplasm]. Arsenate transporter via sodium antiport (periplasm), encoded by WP_027794544.1.
- Citrate [cytosol] + H+ [periplasm] → H+ [cytosol] + Citrate [periplasm]. Citrate transport out via proton antiport (periplasm), no gene assigned.
- Citrate [periplasm] + H+ [periplasm] → Citrate [cytosol] + H+ [cytosol]. CITt kt, encoded by WP_027797741.1.
- D-Carnitine [periplasm] + H+ [periplasm] ⇌ D-Carnitine [cytosol] + H+ [cytosol]. D-carnitine outward transport (H+ antiport), encoded by WP_027793464.1.
- D-Carnitine [cytosol] + L-Carnitine [periplasm] → L-Carnitine [cytosol] + D-Carnitine [periplasm]. L-carnitine/D-carnitine antiporter (periplasm), no gene assigned.
- ATP [cytosol] + H2O [cytosol] + L-Cysteine [periplasm] → ADP [cytosol] + L-Cysteine [cytosol] + H+ [cytosol] + Phosphate [cytosol]. L-cysteine uptake via ABC system (periplasm) (EC 3.6.3.21), encoded by WP_027796344.1 and WP_027796562.1 and WP_027796563.1.
- L-Cysteine [cytosol] → L-Cysteine [periplasm]. L-cysteine export via facilitated transport, encoded by WP_027794525.1 or WP_027795758.1 or WP_027796691.1.
- ATP [cytosol] + H2O [cytosol] + D Arabinose [periplasm] → ADP [cytosol] + H+ [cytosol] + Phosphate [cytosol] + D Arabinose [cytosol]. D-arabinose transport via ABC system (periplasm), encoded by WP_027795882.1 and WP_027795883.1 and WP_027795884.1.
- H+ [periplasm] + D Arabinose [cytosol] → H+ [cytosol] + D Arabinose [periplasm]. D-arabinose transport via proton antiport (periplasm), encoded by WP_027794300.1 or WP_027796057.1.
- H+ [periplasm] + D Arabinose [periplasm] → H+ [cytosol] + D Arabinose [cytosol]. D-arabinose transport via proton symport (periplasm), encoded by WP_027797600.1.
- H+ [cytosol] + Indole [cytosol] → H+ [periplasm] + Indole [periplasm]. Indole transport via proton symport, irreversible (periplasm), encoded by WP_027794244.1 or (WP_027794243.1 and WP_027794244.1) or (WP_027794243.1 and WP_027794244.1 and WP_027794774.1).
- H+ [periplasm] + Indole [periplasm] ⇌ H+ [cytosol] + Indole [cytosol]. Indole transport via proton symport, reversible (periplasm), no gene assigned.
- Lactose [cytosol] + H+ [periplasm] → H+ [cytosol] + Lactose [periplasm]. Lactose transport via proton aniport (periplasm), encoded by WP_027793934.1 or WP_027794300.1 or WP_027795740.1.
- H+ [periplasm] + Lactose [periplasm] ⇌ H+ [cytosol] + Lactose [cytosol]. Lactose transport via proton symport (periplasm), no gene assigned.
- ATP [cytosol] + H2O [cytosol] + L-Lysine [periplasm] → ADP [cytosol] + H+ [cytosol] + L-Lysine [cytosol] + Phosphate [cytosol]. L-lysine transport via ABC system (periplasm) (EC 3.6.3.21), encoded by (WP_027795595.1 and WP_027795596.1 and WP_027796465.1) or (WP_027795594.1 and WP_027795595.1 and WP_027795596.1 and WP_027796465.1) or (WP_027795594.1 and WP_027795595.1 and WP_027795596.1 and WP_027797862.1) or (WP_027795594.1 and WP_027795596.1 and WP_027797862.1 and WP_084168725.1).
- L-Lysine [cytosol] + H+ [periplasm] → H+ [cytosol] + L-Lysine [periplasm]. L-lysine transport out via proton antiport (cytoplasm to periplasm), encoded by WP_027795909.1 or WP_027797662.1.
- ATP [cytosol] + H2O [cytosol] + Spermidine [periplasm] → ADP [cytosol] + H+ [cytosol] + Phosphate [cytosol] + Spermidine [cytosol]. Spermidine transport via ABC system (periplasm) (EC 3.6.3.31), encoded by WP_027797384.1 and WP_027797385.1 and WP_027797386.1 and WP_027797387.1.
- Spermidine [cytosol] + H+ [periplasm] → H+ [cytosol] + Spermidine [periplasm]. Spermidine transport out via proton antiport (periplasm), encoded by WP_027795499.1 and WP_027797196.1.
- 2 H+ [periplasm] + Succinate [periplasm] → 2 H+ [cytosol] + Succinate [cytosol]. Succinate transport via proton symport (2 H) (periplasm), encoded by WP_027793357.1.
- Succinate [cytosol] + H+ [periplasm] → H+ [cytosol] + Succinate [periplasm]. Succinate transport out via proton antiport (periplasm), no gene assigned.
- ATP [cytosol] + H2O [cytosol] + L-Threonine [periplasm] → ADP [cytosol] + H+ [cytosol] + Phosphate [cytosol] + L-Threonine [cytosol]. L-threonine transport via ABC system (periplasm), encoded by (WP_027793058.1 and WP_027794597.1 and WP_027797482.1 and WP_027797483.1 and WP_027797484.1) or (WP_027793058.1 and WP_027797482.1 and WP_027797483.1 and WP_027797484.1 and WP_027797485.1) or (WP_027795830.1 and WP_027797482.1 and WP_027797483.1 and WP_027797484.1 and WP_027797485.1) or (WP_027797482.1 and WP_027797483.1 and WP_027797484.1 and WP_027797485.1 and WP_027797486.1).
- L-Threonine [cytosol] + H+ [periplasm] → H+ [cytosol] + L-Threonine [periplasm]. L-threonine efflux transport via proton antiport (periplasm), encoded by WP_027793270.1.